GMP biosynthesis in Pedobacter changchengzhani

Class: Purine metabolism. Proteins placed by automatic annotation (unreviewed entries).

Sub-pathway: GMP from XMP (L-Gln route)
Step 1 of 1: GMP synthase (glutamine-hydrolyzing) (EC 6.3.5.2). Genes: guaA (EZJ43_15480, A0A4R5MIZ1)
  XMP + L-glutamine + ATP + H2O = GMP + L-glutamate + AMP + diphosphate + 2 H(+) [RHEA:11680]
